# RNA polymerase - Azospirillum oryzae
KEGG pathway aoz03020
Organism: Azospirillum oryzae (Prokaryotes > Bacteria > Alphaproteobacteria > Azospirillum)
Projected from a reference pathway through KEGG orthologs, so not all of it need apply to this organism.
Only part of this genome's gene assignments is listed here.
Class: Genetic Information Processing > Transcription

Genes:
* HUE56_14965: DNA-directed RNA polymerase subunit alpha [K03040; EC 2.7.7.6]
* rpoB (HUE56_20885): DNA-directed RNA polymerase subunit beta [K03043; EC 2.7.7.6]
* rpoC (HUE56_20880): DNA-directed RNA polymerase subunit beta' [K03046; EC 2.7.7.6]
* HUE56_16010: DNA-directed RNA polymerase subunit omega [K03060; EC 2.7.7.6]
